Bile acid biosynthesis in Marmota monax

Class: Lipid metabolism. Proteins placed by automatic annotation (unreviewed entries).

Member: cholesterol 7alpha-monooxygenase (EC 1.14.14.23). Genes: MONAX_5E040383 (A0A5E4AU83)
  cholesterol + reduced [NADPH--hemoprotein reductase] + O2 = 7alpha-hydroxycholesterol + oxidized [NADPH--hemoprotein reductase] + H2O + H(+) [RHEA:21812]
